Organism: Vanilla planifolia
Source: MapMan bin assignment (PLAZA 5.0)

Component (2):
HPP92_008421, HPP92_008425

Component ATG2 (2):
HPP92_028321, HPP92_028322

Component ATG18 (5):
HPP92_011812, HPP92_015866, HPP92_015951, HPP92_006927, HPP92_019761

MapMan bin: Protein homeostasis > autophagy > phagophore expansion > membrane shuttling > ATG9-2-18 membrane-recruiting complex
Identifier: 19.3.3.5.1
Parent bin: Protein homeostasis > autophagy > phagophore expansion > membrane shuttling
Child terms with annotated genes: Protein homeostasis > autophagy > phagophore expansion > membrane shuttling > ATG9-2-18 membrane-recruiting complex > component ATG9 (2); Protein homeostasis > autophagy > phagophore expansion > membrane shuttling > ATG9-2-18 membrane-recruiting complex > component ATG2 (2); Protein homeostasis > autophagy > phagophore expansion > membrane shuttling > ATG9-2-18 membrane-recruiting complex > component ATG18 (5)
